Phospholipid metabolism in Gallibacterium genomosp. 2

Class: Lipid metabolism. Proteins placed by automatic annotation (unreviewed entries).

Member: acyl phosphate:glycerol-3-phosphate acyltransferase (EC 2.3.1.275). Genes: plsY (P375_09140, A0A0A2XJE0)
  an acyl phosphate + sn-glycerol 3-phosphate = a 1-acyl-sn-glycero-3-phosphate + phosphate [RHEA:34075]
Member: phosphate acyltransferase (EC 2.3.1.274). Genes: plsX (P375_01355, A0A0A2YA48)
  a fatty acyl-[ACP] + phosphate = an acyl phosphate + holo-[ACP] [RHEA:42292]
